ROS detoxification in Alcaligenes faecalis ZD02
Subsystem of AGORA2 Alcaligenes faecalis ZD02, a genome-scale metabolic model of Alcaligenes faecalis ZD02, version 2.01. It holds 3 reactions and 7 genes.

1. Superoxide Dismutase, EC 1.15.1.1
   2 proton + 2 superoxide → Hydrogen peroxide + O2  (cytosol)
   Genes: Alcaligenes_faecalis_ZD02__.RAST.CDS.3581 or Alcaligenes_faecalis_ZD02__.RAST.CDS.3376 or Alcaligenes_faecalis_ZD02__.RAST.CDS.2560

2. hydrogen peroxide reductase (thioredoxin), EC 1.11.1.7
   Hydrogen peroxide + Reduced thioredoxin → 2 Water + Oxidized thioredoxin  (cytosol)
   Genes: Alcaligenes_faecalis_ZD02__.RAST.CDS.419 or Alcaligenes_faecalis_ZD02__.RAST.CDS.177

3. Hydrogen-Peroxide:Hydrogen-Peroxide Oxidoreductase Ec:1.11.1.6
   2 Hydrogen peroxide → 2 Water + O2  (cytosol)
   Genes: Alcaligenes_faecalis_ZD02__.RAST.CDS.2169 or Alcaligenes_faecalis_ZD02__.RAST.CDS.500

Genes: Alcaligenes_faecalis_ZD02__.RAST.CDS.3581, Alcaligenes_faecalis_ZD02__.RAST.CDS.3376, Alcaligenes_faecalis_ZD02__.RAST.CDS.2560, Alcaligenes_faecalis_ZD02__.RAST.CDS.419, Alcaligenes_faecalis_ZD02__.RAST.CDS.177, Alcaligenes_faecalis_ZD02__.RAST.CDS.2169, Alcaligenes_faecalis_ZD02__.RAST.CDS.500